Fatty acid biosynthesis in [Eubacterium] eligens (metagenomic species pangenome msp_0029)
Subsystem of Gut microbiome atlas model msp_0029, a genome-scale metabolic model of [Eubacterium] eligens (metagenomic species pangenome msp_0029). It holds 46 reactions.
The model file names no subsystems; reactions are grouped by the subsystem or pathway that their identifiers have in BiGG, VMH, KEGG or MetaCyc, so a group may be only a fragment of its pathway.

- ATP + Acetyl-CoA + H2CO3 <-> ADP + Phosphate + H+ + Malonyl-CoA in the cytosol. Acetyl-CoA:carbon-dioxide ligase (ADP-forming) (EC 6.4.1.2), no gene assigned.
- Malonyl-CoA + ACP <-> CoA + Malonyl-acyl-carrierprotein- in the cytosol. malonyl-ACP:[acyl-carrier-protein] transferase (EC 2.3.1.0, 2.3.1.39, 2.3.1.85, 2.3.1.86), no gene assigned.
- H+ + Octanoyl-ACP + Malonyl-acyl-carrierprotein- -> CO2 + 3-oxodecanoyl-acp + ACP in the cytosol. Octanoyl-[acyl-carrier protein]:malonyl-[acyl-carrier-protein] (EC 2.3.1.41, 2.3.1.85, 2.3.1.86, 2.3.1.179, 2.3.1.180), no gene assigned.
- NADPH + H+ + 3-oxodecanoyl-acp -> NADP + (R)-3-Hydroxydecanoyl-[acyl-carrier protein] in the cytosol. (3R)-3-Hydroxydecanoyl-[acyl-carrier-protein]:NADP+ oxidoreductase (EC 1.1.1.100, 2.3.1.85, 2.3.1.86), no gene assigned.
- (R)-3-Hydroxydecanoyl-[acyl-carrier protein] <-> H2O + (2E)-Decenoyl-[acp] in the cytosol. (3R)-3-Hydroxybutanoyl-[acyl-carrier-protein] hydro-lyase (EC 2.3.1.85, 2.3.1.86, 4.2.1.58, 4.2.1.60, 4.2.1.61), no gene assigned.
- NADH + H+ + (2E)-Decenoyl-[acp] -> NAD + Decanoyl-ACP in the cytosol. Decanoyl-[acyl-carrier protein]:malonyl-CoA (EC 1.3.1.9, 2.3.1.86), no gene assigned.
- H+ + Decanoyl-ACP + Malonyl-acyl-carrierprotein- -> CO2 + 3-oxododecanoyl-acp + ACP in the cytosol. Decanoyl-[acyl-carrier protein]:malonyl-[acyl-carrier-protein] (EC 2.3.1.41, 2.3.1.85, 2.3.1.86, 2.3.1.179, 2.3.1.180), no gene assigned.
- NADPH + H+ + 3-oxododecanoyl-acp -> NADP + D-3-Hydroxydodecanoyl-[acp] in the cytosol. (3R)-3-Hydroxydodecanoyl-[acyl-carrier-protein]:NADP+ oxidoreductase (EC 1.1.1.100, 2.3.1.85, 2.3.1.86), no gene assigned.
- D-3-Hydroxydodecanoyl-[acp] <-> H2O + (2E)-Dodecenoyl-[acp] in the cytosol. (3R)-3-Hydroxybutanoyl-[acyl-carrier-protein] hydro-lyase (EC 2.3.1.85, 2.3.1.86, 4.2.1.58, 4.2.1.60, 4.2.1.61), no gene assigned.
- NADH + H+ + (2E)-Dodecenoyl-[acp] -> NAD + Dodecanoyl-ACP in the cytosol. Dodecanoyl-[acyl-carrier protein]:malonyl-CoA (EC 1.3.1.9, 2.3.1.86), no gene assigned.
- H+ + Dodecanoyl-ACP + Malonyl-acyl-carrierprotein- -> CO2 + 3-oxotetradecanoyl-acp + ACP in the cytosol. dodecanoyl-[acyl-carrier-protein]:malonyl-[acyl-carrier-protein] (EC 2.3.1.41, 2.3.1.85, 2.3.1.86, 2.3.1.179, 2.3.1.180), no gene assigned.
- NADPH + H+ + 3-oxotetradecanoyl-acp -> NADP + HMA in the cytosol. (3R)-3-Hydroxytetradecanoyl-[acyl-carrier-protein]:NADP+ (EC 1.1.1.100, 2.3.1.85, 2.3.1.86), no gene assigned.
- HMA <-> H2O + (2E)-Tetradecenoyl-[acp] in the cytosol. (3R)-3-Hydroxypalmitoyl-[acyl-carrier-protein] hydro-lyase (EC 2.3.1.85, 2.3.1.86, 4.2.1.61), no gene assigned.
- NADH + H+ + (2E)-Tetradecenoyl-[acp] -> NAD + Myristoyl-ACP in the cytosol. Tetradecanoyl-[acyl-carrier protein]:malonyl-CoA (EC 1.3.1.9, 2.3.1.86), no gene assigned.
- H+ + Myristoyl-ACP + Malonyl-acyl-carrierprotein- -> CO2 + 3-oxohexadecanoyl-acp + ACP in the cytosol. Tetradecanoyl-[acyl-carrier protein]:malonyl-[acyl-carrier-protein] (EC 2.3.1.41, 2.3.1.85, 2.3.1.86, 2.3.1.179, 2.3.1.180), no gene assigned.
- NADPH + H+ + 3-oxohexadecanoyl-acp -> NADP + R-3-hydroxypalmitoyl-acyl-carrierprotein- in the cytosol. (3R)-3-Hydroxypalmitoyl-[acyl-carrier-protein]:NADP+ oxidoreductase (EC 1.1.1.100, 2.3.1.85, 2.3.1.86), no gene assigned.
- R-3-hydroxypalmitoyl-acyl-carrierprotein- <-> H2O + (2E)-Hexadecenoyl-[acp] in the cytosol. (3R)-3-Hydroxypalmitoyl-[acyl-carrier-protein] hydro-lyase (EC 2.3.1.85, 2.3.1.86, 4.2.1.61), no gene assigned.
- NADH + H+ + (2E)-Hexadecenoyl-[acp] -> NAD + hexadecanoyl-acp in the cytosol. Hexadecanoyl-[acyl-carrier protein]:malonyl-CoA (EC 1.3.1.9, 2.3.1.86), no gene assigned.
- NADPH + H+ + (2E)-Hexadecenoyl-[acp] -> NADP + hexadecanoyl-acp in the cytosol. Hexadecanoyl-[acyl-carrier protein:malonyl-CoA (EC 1.3.1.10, 2.3.1.85), no gene assigned.
- NADPH + H+ + (2E)-Tetradecenoyl-[acp] -> NADP + Myristoyl-ACP in the cytosol. Tetradecanoyl-[acyl-carrier protein]:malonyl-CoA (EC 1.3.1.10, 2.3.1.85), no gene assigned.
- H2O + Dodecanoyl-ACP -> H+ + ddca + ACP in the cytosol. Dodecanoyl-[acyl-carrier-protein] hydrolase (EC 3.1.2.21, 3.1.2.14), no gene assigned.
- NADPH + H+ + (2E)-Dodecenoyl-[acp] -> NADP + Dodecanoyl-ACP in the cytosol. Dodecanoyl-[acyl-carrier protein]: malonyl-CoA (EC 1.3.1.10, 2.3.1.85), no gene assigned.
- H2O + Decanoyl-ACP -> H+ + Decanoate + ACP in the cytosol. fatty-acyl-ACP hydrolase (EC 3.1.2.14, 3.1.2.-), no gene assigned.
- NADPH + H+ + (2E)-Decenoyl-[acp] -> NADP + Decanoyl-ACP in the cytosol. Decanoyl-[acyl-carrier protein]:malonyl-CoA (EC 1.3.1.10, 2.3.1.85), no gene assigned.
- H+ + Butyryl-ACP + Malonyl-acyl-carrierprotein- -> CO2 + 3-Oxohexanoyl-[acp] + ACP in the cytosol. butyryl-[acyl-carrier protein]:malonyl-[acyl-carrier-protein] (EC 2.3.1.41, 2.3.1.85, 2.3.1.86, 2.3.1.179, 2.3.1.180), no gene assigned.
- NADPH + H+ + 3-Oxohexanoyl-[acp] -> NADP + D-3-Hydroxyhexanoyl-[acp] in the cytosol. (3R)-3-Hydroxyhexanoyl-[acyl-carrier-protein]:NADP+ oxidoreductase (EC 1.1.1.100, 2.3.1.85, 2.3.1.86), no gene assigned.
- D-3-Hydroxyhexanoyl-[acp] <-> H2O + (2E)-Hexenoyl-[acp] in the cytosol. (3R)-3-Hydroxybutanoyl-[acyl-carrier-protein] hydro-lyase (EC 2.3.1.85, 2.3.1.86, 4.2.1.58), no gene assigned.
- NADH + H+ + (2E)-Hexenoyl-[acp] -> NAD + Hexanoyl-ACP in the cytosol. Hexanoyl-[acyl-carrier protein]:malonyl-CoA (EC 1.3.1.9, 2.3.1.86), no gene assigned.
- H+ + Hexanoyl-ACP + Malonyl-acyl-carrierprotein- -> CO2 + 3-oxooctanoyl-acp + ACP in the cytosol. hexanoyl-[acyl-carrier protein]:malonyl-[acyl-carrier-protein] (EC 2.3.1.41, 2.3.1.85, 2.3.1.86, 2.3.1.179, 2.3.1.180), no gene assigned.
- NADPH + H+ + 3-oxooctanoyl-acp -> NADP + (R)-3-Hydroxyoctanoyl-[acyl-carrier protein] in the cytosol. (3R)-3-Hydroxyoctanoyl-[acyl-carrier-protein]:NADP+ oxidoreductase (EC 1.1.1.100, 2.3.1.85, 2.3.1.86), no gene assigned.
- (R)-3-Hydroxyoctanoyl-[acyl-carrier protein] <-> H2O + (2E)-Octenoyl-[acp] in the cytosol. (3R)-3-Hydroxybutanoyl-[acyl-carrier-protein] hydro-lyase (EC 2.3.1.85, 2.3.1.86, 4.2.1.58, 4.2.1.59, 4.2.1.61), no gene assigned.
- NADH + H+ + (2E)-Octenoyl-[acp] -> NAD + Octanoyl-ACP in the cytosol. Octanoyl-[acyl-carrier protein]:malonyl-CoA (EC 1.3.1.9, 2.3.1.86), no gene assigned.
- H2O + Octanoyl-ACP -> H+ + octanoate + ACP in the cytosol. fatty-acyl-ACP hydrolase (EC 3.1.2.14, 3.1.2.-), no gene assigned.
- NADPH + H+ + (2E)-Octenoyl-[acp] -> NADP + Octanoyl-ACP in the cytosol. Octanoyl-[acyl-carrier protein]:malonyl-CoA (EC 1.3.1.10, 2.3.1.85), no gene assigned.
- NADPH + H+ + (2E)-Hexenoyl-[acp] -> NADP + Hexanoyl-ACP in the cytosol. Hexanoyl-[acyl-carrier protein]:oxoacyl- and enoyl-reducing and (EC 1.3.1.10, 2.3.1.85), no gene assigned.
- H+ + Malonyl-acyl-carrierprotein- + Acetyl-ACP -> CO2 + Acetoacetyl-ACP + ACP in the cytosol. Acyl-[acyl-carrier-protein]:malonyl-[acyl-carrier-protein] (EC 2.3.1.41, 2.3.1.85, 2.3.1.86, 2.3.1.179, 2.3.1.180), no gene assigned.
- NADP + (R)-3-Hydroxybutanoyl-[acyl-carrier protein] <-> NADPH + H+ + Acetoacetyl-ACP in the cytosol. (3R)-3-Hydroxybutanoyl-[acyl-carrier protein]:NADP+ oxidoreductase (EC 1.1.1.100, 2.3.1.85, 2.3.1.86), no gene assigned.
- ATP + CoA + H+ + Palmitate -> PPi + AMP + Palmitoyl-CoA in the cytosol. Palmitate:CoA ligase (AMP-forming) (EC 6.2.1.3), no gene assigned.
- (R)-3-Hydroxybutanoyl-[acyl-carrier protein] <-> H2O + But-2-enoyl-[acyl-carrier protein] in the cytosol. (3R)-3-Hydroxybutanoyl-[acyl-carrier-protein] hydro-lyase (EC 4.2.1.58), no gene assigned.
- NADH + H+ + But-2-enoyl-[acyl-carrier protein] -> NAD + Butyryl-ACP in the cytosol. Butyryl-[acyl-carrier protein]:malonyl-CoA (EC 1.3.1.9, 2.3.1.86), no gene assigned.
- NADPH + H+ + But-2-enoyl-[acyl-carrier protein] -> NADP + Butyryl-ACP in the cytosol. Butyryl-[acyl-carrier protein]:malonyl-CoA (EC 1.3.1.10), no gene assigned.
- H2O + Octadecenoyl-ACP -> H+ + Oleate + ACP in the cytosol. Oleoyl-[acyl-carrier-protein] hydrolase (EC 3.1.2.14), no gene assigned.
- NADPH + H+ + 3-Oxostearoyl-[acp] -> NADP + 3-Hydroxystearoyl-[acp] in the cytosol. 3oxoacyl-acp reductase (c18:0) (EC 1.1.1.100), no gene assigned.
- H2O + (2E)-Octadecenoyl-[acp] -> 3-Hydroxystearoyl-[acp] in the cytosol. 3hydroxyacyl-acp dehydratase (c18:0) (EC 4.2.1.-), no gene assigned.
- NADH + H+ + (2E)-Octadecenoyl-[acp] -> NAD + Stearoyl-[acyl-carrier protein] in the cytosol. rxn07579 (EC 1.3.1.-), no gene assigned.
- H2O + Octadecanoyl-ACP -> H+ + ocdca + ACP in the cytosol. fatty-acyl-ACP hydrolase (EC 3.1.2.14), no gene assigned.